Organism: Carpinus fangiana. Proteins placed by automatic annotation (unreviewed entries).

Sub-pathway: L-serine from 3-phospho-D-glycerate
Step 1 of 3: phosphoglycerate dehydrogenase (EC 1.1.1.95). Genes: FH972_003445 (A0A5N6QI71), FH972_004571 (A0A5N6QLI6), FH972_018052 (A0A5N6RMX4)
  (2R)-3-phosphoglycerate + NAD(+) = 3-phosphooxypyruvate + NADH + H(+) [RHEA:12641]
Step 1 of 3: phosphoglycerate dehydrogenase (EC 1.1.1.95); 2-oxoglutarate reductase (EC 1.1.1.399). Genes: FH972_023579 (A0A5N6KVK7)
  (2R)-3-phosphoglycerate + NAD(+) = 3-phosphooxypyruvate + NADH + H(+) [RHEA:12641]
  (R)-2-hydroxyglutarate + NAD(+) = 2-oxoglutarate + NADH + H(+) [RHEA:49612]
Step 2 of 3: phosphoserine transaminase (EC 2.6.1.52). Genes: FH972_024848 (A0A5N6KZK5), FH972_007065 (A0A5N6QX63)
  O-phospho-L-serine + 2-oxoglutarate = 3-phosphooxypyruvate + L-glutamate [RHEA:14329]
  4-(phosphooxy)-L-threonine + 2-oxoglutarate = (R)-3-hydroxy-2-oxo-4-phosphooxybutanoate + L-glutamate [RHEA:16573]
Step 3 of 3: phosphoserine phosphatase (EC 3.1.3.3). Genes: FH972_019332 (A0A5N6RRA9)
  O-phospho-L-serine + H2O = L-serine + phosphate [RHEA:21208]

Not placed at a step:
Other members. Genes: FH972_023912 (A0A5N6KX73)

Pathway: L-serine biosynthesis (amino-acid biosynthesis) in Carpinus fangiana.
